Bifidobacterium shunt in Desmarestia herbacea
Subsystem of 16bestgem Desmarestia herbacea MALE, a genome-scale metabolic model of Desmarestia herbacea. It holds 11 reactions and 61 genes.

reaction | equation | compartment | EC | gene rule | PMID
1TRANSKETO-RXN: Sedoheptulose-7-phosphate:D-glyceraldehyde-3-phosphate | D-sedoheptulose 7-phosphate + D-glyceraldehyde 3-phosphate <-> D-ribose 5-phosphate + D-xylulose 5-phosphate | cytosol | - | (D_herbacea_M_contig457_11156_1) or (D_herbacea_M_contig8_14928_1 and D_herbacea_M_contig8_14929_1) or (D_herbacea_M_contig8_14939_1) or (D_herbacea_M_contig18_4201_1) or (D_herbacea_M_contig156_3134_1) or (D_herbacea_M_contig8_14929_1) | -
RIB5PISOM-RXN: D-Ribose-5-phosphate ketol-isomerase | D-ribose 5-phosphate <-> D-ribulose 5-phosphate | cytosol | - | (D_herbacea_M_contig165_3605_1) or (D_herbacea_M_contig97_16158_1) or (D_herbacea_M_contig8_14980_1) or (D_herbacea_M_contig8_14980_1 and D_herbacea_M_contig165_3605_1) or (D_herbacea_M_contig298_7952_1) | -
RIBULP3EPIM-RXN: D-Ribulose-5-phosphate 3-epimerase | D-ribulose 5-phosphate <-> D-xylulose 5-phosphate | cytosol | - | (D_herbacea_M_contig327_8768_1) or (D_herbacea_M_contig536_12438_1) or (D_herbacea_M_contig327_8768_1 and D_herbacea_M_contig536_12438_1) or (D_herbacea_M_contig442_10983_1) | -
2PGADEHYDRAT-RXN: 2-Phospho-D-glycerate hydro-lyase | 2-phospho-D-glycerate <-> phosphoenolpyruvate + H2O | cytosol | - | (D_herbacea_M_contig44_10886_1) or (D_herbacea_M_contig217_5759_1) or (D_herbacea_M_contig129_1887_1) or (D_herbacea_M_contig258_6879_1) | -
PEPDEPHOS-RXN: ATP:pyruvate O2-phosphotransferase | H+ + phosphoenolpyruvate + ADP -> pyruvate + ATP | cytosol | - | (D_herbacea_M_contig217_5758_1) or (D_herbacea_M_contig91_15769_1) or (D_herbacea_M_contig152_3025_1) or (D_herbacea_M_contig428_10711_1) or (D_herbacea_M_contig39_9935_1) | -
3PGAREARR-RXN: phosphoglycerate mutase | 2-phospho-D-glycerate <-> 3-phospho-D-glycerate | cytosol | - | (D_herbacea_M_contig125_1721_1) or (D_herbacea_M_contig71_14339_1) or (D_herbacea_M_contig61_13448_1 and D_herbacea_M_contig214_5676_1) or (D_herbacea_M_contig114_1230_1) or (D_herbacea_M_contig61_13448_1) or (D_herbacea_M_contig41_10411_1) or (D_herbacea_M_contig100_387_1) or (D_herbacea_M_contig39_9895_1) or (D_herbacea_M_contig25_6683_1) or (D_herbacea_M_contig40_10259_1) or (D_herbacea_M_contig192_4574_1) or (D_herbacea_M_contig125_1741_1) | -
PHOSGLYPHOS-RXN: ATP:3-phospho-D-glycerate 1-phosphotransferase | 3-phospho-D-glycerate + ATP <-> 3-phospho-D-glyceroyl phosphate + ADP | cytosol | - | (D_herbacea_M_contig6_13335_1) or (D_herbacea_M_contig268_7239_1) or (D_herbacea_M_contig54_12467_1) or (D_herbacea_M_contig216_5733_1) or (D_herbacea_M_contig137_2265_1) or (D_herbacea_M_contig423_10670_1) or (D_herbacea_M_contig4_10080_1) or (D_herbacea_M_contig59_13127_1) or (D_herbacea_M_contig423_10670_1 and D_herbacea_M_contig54_12467_1) or (D_herbacea_M_contig273_7439_1 and D_herbacea_M_contig268_7239_1) | -
GAPOXNPHOSPHN-RXN: D-Glyceraldehyde-3-phosphate:NAD+ oxidoreductase(phosphorylating) | D-glyceraldehyde 3-phosphate + phosphate + NAD+ <-> H+ + 3-phospho-D-glyceroyl phosphate + NADH | cytosol | - | (D_herbacea_M_contig333_8919_1) or (D_herbacea_M_contig38_9726_1) or (D_herbacea_M_contig167_3670_1) or (D_herbacea_M_contig157_3166_1) or (D_herbacea_M_contig195_4680_1) or (D_herbacea_M_contig172_3921_1) | -
GLUCOKIN-RXN: ATP:D-glucose 6-phosphotransferase | D-glucopyranose + ATP -> D-glucopyranose 6-phosphate + ADP + H+ | cytosol | - | (D_herbacea_M_contig64_13695_1) or (D_herbacea_M_contig7_14202_1) or (D_herbacea_M_contig27_7281_1) or (D_herbacea_M_contig9_15674_1) or (D_herbacea_M_contig91_15819_1) or (D_herbacea_M_contig38_9712_1) | -
PGLUCISOM-RXN: beta-D-Glucose 6-phosphate ketol-isomerase | α-D-glucose 6-phosphate <-> β-D-fructofuranose 6-phosphate | cytosol | - | (D_herbacea_M_contig42_10609_1) or (D_herbacea_M_contig355_9269_1) or (D_herbacea_M_contig58_13035_1) or (D_herbacea_M_contig42_10609_1 and D_herbacea_M_contig355_9269_1) or (D_herbacea_M_contig51_12095_1) | -
TRANSALDOL-RXN: Sedoheptulose-7-phosphate:D-glyceraldehyde-3-phosphate | D-sedoheptulose 7-phosphate + D-glyceraldehyde 3-phosphate <-> β-D-fructofuranose 6-phosphate + D-erythrose 4-phosphate | cytosol | - | (D_herbacea_M_contig373_9589_1 and D_herbacea_M_contig41_10438_1) or (D_herbacea_M_contig373_9589_1) or (D_herbacea_M_contig41_10438_1) | -

Genes: D_herbacea_M_contig457_11156_1, D_herbacea_M_contig8_14928_1, D_herbacea_M_contig8_14929_1, D_herbacea_M_contig8_14939_1, D_herbacea_M_contig18_4201_1, D_herbacea_M_contig156_3134_1, D_herbacea_M_contig44_10886_1, D_herbacea_M_contig217_5759_1, D_herbacea_M_contig129_1887_1, D_herbacea_M_contig258_6879_1, D_herbacea_M_contig125_1721_1, D_herbacea_M_contig71_14339_1, D_herbacea_M_contig61_13448_1, D_herbacea_M_contig214_5676_1, D_herbacea_M_contig114_1230_1, D_herbacea_M_contig41_10411_1, D_herbacea_M_contig100_387_1, D_herbacea_M_contig39_9895_1, D_herbacea_M_contig25_6683_1, D_herbacea_M_contig40_10259_1, D_herbacea_M_contig192_4574_1, D_herbacea_M_contig125_1741_1, D_herbacea_M_contig333_8919_1, D_herbacea_M_contig38_9726_1, D_herbacea_M_contig167_3670_1, D_herbacea_M_contig157_3166_1, D_herbacea_M_contig195_4680_1, D_herbacea_M_contig172_3921_1, D_herbacea_M_contig64_13695_1, D_herbacea_M_contig7_14202_1, D_herbacea_M_contig27_7281_1, D_herbacea_M_contig9_15674_1, D_herbacea_M_contig91_15819_1, D_herbacea_M_contig38_9712_1, D_herbacea_M_contig217_5758_1, D_herbacea_M_contig91_15769_1, D_herbacea_M_contig152_3025_1, D_herbacea_M_contig428_10711_1, D_herbacea_M_contig39_9935_1, D_herbacea_M_contig42_10609_1, D_herbacea_M_contig355_9269_1, D_herbacea_M_contig58_13035_1, D_herbacea_M_contig51_12095_1, D_herbacea_M_contig6_13335_1, D_herbacea_M_contig268_7239_1, D_herbacea_M_contig54_12467_1, D_herbacea_M_contig216_5733_1, D_herbacea_M_contig137_2265_1, D_herbacea_M_contig423_10670_1, D_herbacea_M_contig4_10080_1, D_herbacea_M_contig59_13127_1, D_herbacea_M_contig273_7439_1, D_herbacea_M_contig165_3605_1, D_herbacea_M_contig97_16158_1, D_herbacea_M_contig8_14980_1, D_herbacea_M_contig298_7952_1, D_herbacea_M_contig327_8768_1, D_herbacea_M_contig536_12438_1, D_herbacea_M_contig442_10983_1, D_herbacea_M_contig373_9589_1, D_herbacea_M_contig41_10438_1